UMP biosynthesis via de novo pathway in Streptomyces parvus

Class: Pyrimidine metabolism. Proteins placed by automatic annotation (unreviewed entries).

Sub-pathway: (S)-dihydroorotate from bicarbonate
Step 1 of 3: carbamoyl-phosphate synthase (glutamine-hydrolyzing) (EC 6.3.5.5); glutaminase (EC 3.5.1.2). Genes: carA (FY004_25830, A0A5D4IQU8)
  hydrogencarbonate + L-glutamine + 2 ATP + H2O = carbamoyl phosphate + L-glutamate + 2 ADP + phosphate + 2 H(+) [RHEA:18633]
  L-glutamine + H2O = L-glutamate + NH4(+) [RHEA:15889]
Step 1 of 3: carbamoyl-phosphate synthase (glutamine-hydrolyzing) (EC 6.3.5.5); carbamoyl-phosphate synthase (ammonia) (EC 6.3.4.16). Genes: carB (FY004_25835, A0A5D4IS75)
  hydrogencarbonate + L-glutamine + 2 ATP + H2O = carbamoyl phosphate + L-glutamate + 2 ADP + phosphate + 2 H(+) [RHEA:18633]
  hydrogencarbonate + NH4(+) + 2 ATP = carbamoyl phosphate + 2 ADP + phosphate + 2 H(+) [RHEA:18029]
Step 2 of 3: aspartate carbamoyltransferase (EC 2.1.3.2). Genes: pyrB (FY004_25815, A0A5D4INH6)
  carbamoyl phosphate + L-aspartate = N-carbamoyl-L-aspartate + phosphate + H(+) [RHEA:20013]
Step 3 of 3: dihydroorotase (EC 3.5.2.3). Genes: pyrC (FY004_25820, A0A5D4IMW3)
  (S)-dihydroorotate + H2O = N-carbamoyl-L-aspartate + H(+) [RHEA:24296]

Sub-pathway: orotate from (S)-dihydroorotate (quinone route)
Step 1 of 1: dihydroorotate dehydrogenase (quinone) (EC 1.3.5.2). Genes: pyrD (FY004_25840, A0A5D4IMJ6)
  (S)-dihydroorotate + a quinone = orotate + a quinol [RHEA:30187]

Sub-pathway: UMP from orotate
Step 1 of 2: orotate phosphoribosyltransferase (EC 2.4.2.10). Genes: pyrE (FY004_28095, A0A5D4ILF4)
  orotidine 5'-phosphate + diphosphate = orotate + 5-phospho-alpha-D-ribose 1-diphosphate [RHEA:10380]
Step 2 of 2: orotidine-5'-phosphate decarboxylase (EC 4.1.1.23). Genes: pyrF (FY004_25845, A0A5D4INP7)
  orotidine 5'-phosphate + H(+) = UMP + CO2 [RHEA:11596]
